A KEGG organism pathway
Organism: Sphingomonas xanthus (Prokaryotes > Bacteria > Alphaproteobacteria > Sphingomonas)
Derived from the reference map by orthology, which does not show that the pathway is active here.

Genes:
secY (FMM02_03330): preprotein translocase subunit SecY [K03076]
secE (FMM02_02810): preprotein translocase subunit SecE [K03073]
secG (FMM02_10425): preprotein translocase subunit SecG [K03075]
secD (FMM02_04450): protein translocase subunit SecD [K03072]
secF (FMM02_04445): protein translocase subunit SecF [K03074]
yajC (FMM02_04455): preprotein translocase subunit YajC [K03210]
yidC (FMM02_01720): membrane protein insertase YidC [K03217]
secA (FMM02_01415): preprotein translocase subunit SecA [K03070; EC 7.4.2.8]
secB (FMM02_01765): protein-export chaperone SecB [K03071]
FMM02_01535: signal recognition particle protein [K03106; EC 3.6.5.4]
ffs (FMM02_00575): signal recognition particle sRNA small type [K01983]
ftsY (FMM02_01565): signal recognition particle-docking protein FtsY [K03110]
FMM02_03690: twin-arginine translocase TatA/TatE family subunit [K03116]
FMM02_03685: twin-arginine translocase TatA/TatE family subunit [K03117]
tatC (FMM02_03680): twin-arginine translocase subunit TatC [K03118]
lepB (FMM02_02285): signal peptidase I [K03100; EC 3.4.21.89]
lepB (FMM02_06795): signal peptidase I [K03100; EC 3.4.21.89]
lspA (FMM02_03945): signal peptidase II [K03101; EC 3.4.23.36]

This pathway is Protein export - Sphingomonas xanthus.
KEGG pathway sxa03060
Class: Genetic Information Processing > Folding, sorting and degradation

The protein export is the active transport of proteins from the cytoplasm to the exterior of the cell, or to the periplasmic compartment in Gram-negative bacteria. The sec dependent pathway is the general protein export system that transports newly synthesized proteins into or across the cell membrane. The translocation channel is formed from a conserved trimeric membrane protein complex, called the Sec61/SecY complex. The twin-arginine translocation (Tat) pathway is another protein transport system that transports folded proteins in bacteria, archaea, and chloroplasts. Many Tat systems comprise three functionally different membrane proteins, TatA, TatB, and TatC, but TatA and TatE seem to have overlapping functions, with TatA having by far the more important role.
